Coenzyme F0 biosynthesis in Streptomyces buecherae

Class: Cofactor biosynthesis. Proteins placed by automatic annotation (unreviewed entries).

Member: 5-amino-6-(D-ribitylamino)uracil--L-tyrosine 4-hydroxyphenyl transferase (EC 2.5.1.147); 7,8-didemethyl-8-hydroxy-5-deazariboflavin synthase (EC 4.3.1.32). Genes: HUT08_22845 (A0A7H8NJH9)
  5-amino-6-(D-ribitylamino)uracil + L-tyrosine + S-adenosyl-L-methionine = 5-amino-5-(4-hydroxybenzyl)-6-(D-ribitylimino)-5,6-dihydrouracil + 2-iminoacetate + 5'-deoxyadenosine + L-methionine + H(+) [RHEA:55200]
  5-amino-5-(4-hydroxybenzyl)-6-(D-ribitylimino)-5,6-dihydrouracil + S-adenosyl-L-methionine = 7,8-didemethyl-8-hydroxy-5-deazariboflavin + 5'-deoxyadenosine + L-methionine + NH4(+) + H(+) [RHEA:55204]
